Starch and sucrose metabolism - Ruoffia tabacinasalis
KEGG pathway rtf00500
Organism: Ruoffia tabacinasalis (Prokaryotes > Bacteria > Bacilli > Ruoffia)
The steps and any description are KEGG's general ones. This genome's genes are matched to them by orthology.
Only part of this genome's gene assignments is listed here.
Class: Metabolism > Carbohydrate metabolism

Glycogen biosynthesis, glucose-1P => glycogen/starch (module M00854, complete in this genome)
(1) D-Glucose 1-phosphate => UDP-glucose. UTP + D-Glucose 1-phosphate <=> Diphosphate + UDP-glucose (R00289, EC 2.7.7.9). Catalysed by UTP--glucose-1-phosphate uridylyltransferase: galU (VQP54_03700), galU (VQP54_08735), galU (VQP54_09230).
(2) UDP-glucose => Amylose. Reaction R00292.
(3) From the substrate of step 1: D-Glucose 1-phosphate => ADP-glucose. ATP + D-Glucose 1-phosphate <=> Diphosphate + ADP-glucose (R00948, EC 2.7.7.27). Catalysed by glucose-1-phosphate adenylyltransferase: glgD (VQP54_03370).
(4) ADP-glucose => Amylose. ADP-glucose + Amylose <=> ADP + Amylose (R02421, EC 2.4.1.21). Catalysed by starch synthase: glgA (VQP54_03365).
(5) Amylose <=> Starch (R02110, EC 2.4.1.18). Catalysed by 1,4-alpha-glucan branching enzyme: glgB (VQP54_03380).

Further reactions
Starch => D-Glucose 1-phosphate. Starch + Orthophosphate <=> Amylose + D-Glucose 1-phosphate (R02111, EC 2.4.1.1). Catalysed by glycogen phosphorylase: VQP54_03420; pullulanase: pulA (VQP54_03585).
alpha,alpha'-Trehalose 6-phosphate => D-Glucose + D-Glucose 6-phosphate. H2O + alpha,alpha'-Trehalose 6-phosphate <=> D-Glucose + D-Glucose 6-phosphate (R00837, EC 3.2.1.93). Catalysed by trehalose-6-phosphate hydrolase: treC (VQP54_06800).
alpha,alpha-Trehalose => alpha,alpha'-Trehalose 6-phosphate. alpha,alpha-Trehalose + Protein N(pi)-phospho-L-histidine <=> alpha,alpha'-Trehalose 6-phosphate + Protein histidine (R02780, EC 2.7.1.201). Catalysed by trehalose PTS system EIIBC or EIIBCA component: treP (VQP54_06795).
Cellobiose => D-Glucose. Cellobiose + H2O <=> 2 D-Glucose (R00306, EC 3.2.1.21). Catalysed by beta-glucosidase: VQP54_01890.
6-Phospho-beta-D-glucosyl-(1,4)-D-glucose => D-Glucose 6-phosphate + D-Glucose. 6-Phospho-beta-D-glucosyl-(1,4)-D-glucose + H2O <=> D-Glucose + D-Glucose 6-phosphate (R00839, EC 3.2.1.86). Catalysed by 6-phospho-beta-glucosidase: VQP54_05860.
Cellodextrin => Cellobiose + D-Glucose. Cellodextrin + (n-2) H2O <=> (n-2) D-Glucose + Cellobiose (R02887, EC 3.2.1.21). Catalysed by beta-glucosidase: VQP54_01890.
Starch <=> Dextrin + Maltose (R02112, EC 3.2.1.133). Catalysed by cyclomaltodextrinase / maltogenic alpha-amylase / neopullulanase: VQP54_03975.
Maltose => Maltose 6'-phosphate. Protein N(pi)-phospho-L-histidine + Maltose <=> Protein histidine + Maltose 6'-phosphate (R04111, EC 2.7.1.208). Catalysed by maltose PTS system EIICB or EIICBA component: VQP54_06585.
Cyclomaltodextrin => Maltodextrin. Cyclomaltodextrin + H2O <=> Maltodextrin (R03122, EC 3.2.1.54). Catalysed by cyclomaltodextrinase / maltogenic alpha-amylase / neopullulanase: VQP54_03975.
Maltodextrin => Maltose. Maltodextrin + H2O <=> Maltose (R11262, EC 3.2.1.133). Catalysed by cyclomaltodextrinase / maltogenic alpha-amylase / neopullulanase: VQP54_03975.
beta-D-Glucoside => D-Glucose. beta-D-Glucoside + H2O <=> D-Glucose + ROH (R03527, EC 3.2.1.21). Catalysed by beta-glucosidase: VQP54_01890.

Modules complete in this genome
Glycogen biosynthesis, glucose-1P => glycogen/starch (M00854)
